A KEGG organism pathway
Organism: Polaromonas naphthalenivorans (Prokaryotes > Bacteria > Betaproteobacteria > Polaromonas)
Derived from the reference map by orthology, which does not show that the pathway is active here.

## Reaction sequence 1
(1) D-Fructose 6-phosphate <=> D-Mannose 6-phosphate. D-Mannose 6-phosphate <=> D-Fructose 6-phosphate (R00772, EC 5.3.1.8). Catalysed by mannose-1-phosphate guanylyltransferase / mannose-6-phosphate isomerase: Pnap_3192.
(2) D-Mannose 6-phosphate <=> D-Mannose 1-phosphate (R01818, EC 5.4.2.8). Catalysed by phosphomannomutase: Pnap_1108.
(3) D-Mannose 1-phosphate => GDP-mannose. GTP + D-Mannose 1-phosphate <=> Diphosphate + GDP-mannose (R00885, EC 2.7.7.13). Catalysed by mannose-1-phosphate guanylyltransferase / mannose-6-phosphate isomerase: Pnap_3192.

## Reaction sequence 2
(1) GDP-mannose => GDP-4-dehydro-6-deoxy-D-mannose. GDP-mannose <=> GDP-4-dehydro-6-deoxy-D-mannose + H2O (R00888, EC 4.2.1.47). Catalysed by GDPmannose 4,6-dehydratase: Pnap_3190.
(2) GDP-4-dehydro-6-deoxy-D-mannose => GDP-L-fucose. GDP-L-fucose + NADP+ <=> GDP-4-dehydro-6-deoxy-D-mannose + NADPH + H+ (R05692, EC 1.1.1.271). Catalysed by GDP-L-fucose synthase: Pnap_3191.

## Further reactions
  D-Fructose => D-Fructose 6-phosphate. ATP + D-Fructose <=> ADP + D-Fructose 6-phosphate (R00760, EC 2.7.1.4). Catalysed by fructokinase: Pnap_2601.
  D-Fructose 6-phosphate => D-Fructose 1,6-bisphosphate. ATP + D-Fructose 6-phosphate <=> ADP + D-Fructose 1,6-bisphosphate (R00756, EC 2.7.1.11). Catalysed by 6-phosphofructokinase 2: Pnap_2080; ATP-dependent phosphofructokinase / diphosphate-dependent phosphofructokinase: Pnap_3557.
  D-Fructose 1,6-bisphosphate => D-Fructose 6-phosphate. D-Fructose 1,6-bisphosphate + H2O <=> D-Fructose 6-phosphate + Orthophosphate (R00762, EC 3.1.3.11). Catalysed by fructose-1,6-bisphosphatase I / sedoheptulose-1,7-bisphosphatase: Pnap_1982; fructose-1,6-bisphosphatase I: Pnap_1067.
  D-Fructose 6-phosphate <=> D-Fructose 1,6-bisphosphate. Diphosphate + D-Fructose 6-phosphate <=> Orthophosphate + D-Fructose 1,6-bisphosphate (R00764, EC 2.7.1.90). Catalysed by ATP-dependent phosphofructokinase / diphosphate-dependent phosphofructokinase: Pnap_3557.
  D-Fructose 1,6-bisphosphate <=> D-Glyceraldehyde 3-phosphate. D-Fructose 1,6-bisphosphate <=> Glycerone phosphate + D-Glyceraldehyde 3-phosphate (R01068, EC 4.1.2.13). Catalysed by fructose-bisphosphate aldolase, class II: Pnap_1988, Pnap_3869.
  D-Glyceraldehyde 3-phosphate <=> Glycerone phosphate (R01015, EC 5.3.1.1). Catalysed by triosephosphate isomerase (TIM): Pnap_1422.
  D-Fructose 1-phosphate <=> Glycerone phosphate + D-Glyceraldehyde (R02568, EC 4.1.2.13). Catalysed by fructose-bisphosphate aldolase, class II: Pnap_1988, Pnap_3869.
  D-Mannose => D-Mannose 6-phosphate. Protein N(pi)-phospho-L-histidine + D-Mannose <=> Protein histidine + D-Mannose 6-phosphate (R02630, EC 2.7.1.191). Catalysed by mannose PTS system EIIA component: Pnap_0237.
  alpha-L-Fucopyranose <=> beta-L-Fucopyranose (R10764, EC 5.1.3.29). Catalysed by L-fucose mutarotase: Pnap_2606.

Name of this pathway: Fructose and mannose metabolism - Polaromonas naphthalenivorans
KEGG pathway pna00051
Class: Metabolism > Carbohydrate metabolism

## Modules complete in this genome
  GDP-L-Fuc biosynthesis, GDP-Man => GDP-L-Fuc (M01016)
  GDP-Man biosynthesis, Fru-6P => GDP-Man (M01000)
